TSEN34: predicted functional interactions
Reactome functional interaction network. Organism: Homo sapiens.

TSEN34 has a predicted functional interaction (classifier score) with LARP7 (0.91), SSB (0.91).